# Aminobenzoate degradation - Anabaena cylindrica
KEGG pathway acy00627
Organism: Anabaena cylindrica (Prokaryotes > Bacteria > Cyanobacteriota > Anabaena)
Genes are placed on KEGG's reference pathway by orthology. The organism may not use every step.
Class: Metabolism > Xenobiotics biodegradation and metabolism

## Reactions
  Benzoyl phosphate => Benzoate. Benzoyl phosphate + H2O <=> Benzoate + Orthophosphate (R01421, EC 3.6.1.7). Catalysed by acylphosphatase: Anacy_4325.
  Phenol => 4-Hydroxybenzoate. 4-Hydroxybenzoate <=> Phenol + CO2 (R01238, EC 4.1.1.61). Catalysed by flavin prenyltransferase: Anacy_2946.
  Benzamide => Benzoate. Benzamide + H2O <=> Benzoate + Ammonia (R05590, EC 3.5.1.4). Catalysed by amidase: Anacy_2071.
